Cholesterol metabolism in Urocynchramus pylzowi

Class: Steroid metabolism. Proteins placed by automatic annotation (unreviewed entries).

Member: galactosylceramidase (EC 3.2.1.46); glucosylceramidase (EC 3.2.1.45). Genes: Gba_2 (UROPYL_R03419, A0A7K5SKY4)
  cholesteryl 3-beta-D-glucoside + H2O = cholesterol + D-glucose [RHEA:11956]
  a beta-D-galactosyl-(1<->1')-N-acylsphing-4-enine + H2O = D-galactose + an N-acylsphing-4-enine [RHEA:14297]
  a beta-D-glucosyl-(1<->1')-N-acylsphing-4-enine + cholesterol = cholesteryl 3-beta-D-glucoside + an N-acylsphing-4-enine [RHEA:58264]
  a beta-D-galactosyl-(1<->1')-N-acylsphing-4-enine + cholesterol = cholesteryl 3-beta-D-galactoside + an N-acylsphing-4-enine [RHEA:70235]
  a beta-D-glucosyl-(1<->1')-N-acylsphing-4-enine + H2O = an N-acylsphing-4-enine + D-glucose [RHEA:13269]
  beta-D-glucosyl-N-(9Z-octadecenoyl)-sphing-4E-enine + cholesterol = N-(9Z-octadecenoyl)-sphing-4-enine + cholesteryl 3-beta-D-glucoside [RHEA:58324]
  1-(beta-D-galactosyl)-N-dodecanoylsphing-4-enine + cholesterol = cholesteryl 3-beta-D-galactoside + N-dodecanoylsphing-4-enine [RHEA:70255]
  beta-D-glucosyl-(1<->1)-N-octadecanoylsphing-4-enine + cholesterol = cholesteryl 3-beta-D-glucoside + N-octadecanoylsphing-4-enine [RHEA:70311]
  beta-D-glucosyl-N-dodecanoylsphing-4-enine + cholesterol = N-dodecanoylsphing-4-enine + cholesteryl 3-beta-D-glucoside [RHEA:70307]
  beta-D-xylosyl-(1<->1')-N-(9Z-octadecenoyl)-sphing-4-enine + cholesterol = cholesteryl 3-beta-D-xyloside + N-(9Z-octadecenoyl)-sphing-4-enine [RHEA:70251]
  a beta-D-xylosyl-(1<->1')-N-acylsphing-4-enine + cholesterol = cholesteryl 3-beta-D-xyloside + an N-acylsphing-4-enine [RHEA:70239]
  beta-D-glucosyl-N-octanoylsphing-4E-enine + cholesterol = N-octanoylsphing-4-enine + cholesteryl 3-beta-D-glucoside [RHEA:70303]
  beta-D-glucosyl-(1<->1')-N-(15Z-tetracosenoyl)-sphing-4-enine + cholesterol = N-(15Z-tetracosenoyl)-sphing-4-enine + cholesteryl 3-beta-D-glucoside [RHEA:70315]
Member: galactosylceramidase (EC 3.2.1.46); glucosylceramidase (EC 3.2.1.45). Genes: Gba_0 (UROPYL_R03417, A0A7K5SHV8)
  cholesteryl 3-beta-D-glucoside + H2O = cholesterol + D-glucose [RHEA:11956]
  a beta-D-galactosyl-(1<->1')-N-acylsphing-4-enine + H2O = D-galactose + an N-acylsphing-4-enine [RHEA:14297]
  a beta-D-galactosyl-(1<->1')-N-acylsphing-4-enine + cholesterol = cholesteryl 3-beta-D-galactoside + an N-acylsphing-4-enine [RHEA:70235]
  1-(beta-D-galactosyl)-N-dodecanoylsphing-4-enine + cholesterol = cholesteryl 3-beta-D-galactoside + N-dodecanoylsphing-4-enine [RHEA:70255]
  a beta-D-glucosyl-(1<->1')-N-acylsphing-4-enine + cholesterol = cholesteryl 3-beta-D-glucoside + an N-acylsphing-4-enine [RHEA:58264]
  a beta-D-glucosyl-(1<->1')-N-acylsphing-4-enine + H2O = an N-acylsphing-4-enine + D-glucose [RHEA:13269]
  beta-D-glucosyl-N-(9Z-octadecenoyl)-sphing-4E-enine + cholesterol = N-(9Z-octadecenoyl)-sphing-4-enine + cholesteryl 3-beta-D-glucoside [RHEA:58324]
  a beta-D-xylosyl-(1<->1')-N-acylsphing-4-enine + cholesterol = cholesteryl 3-beta-D-xyloside + an N-acylsphing-4-enine [RHEA:70239]
  beta-D-glucosyl-N-octanoylsphing-4E-enine + cholesterol = N-octanoylsphing-4-enine + cholesteryl 3-beta-D-glucoside [RHEA:70303]
  beta-D-glucosyl-(1<->1')-N-(15Z-tetracosenoyl)-sphing-4-enine + cholesterol = N-(15Z-tetracosenoyl)-sphing-4-enine + cholesteryl 3-beta-D-glucoside [RHEA:70315]
  beta-D-glucosyl-(1<->1)-N-octadecanoylsphing-4-enine + cholesterol = cholesteryl 3-beta-D-glucoside + N-octadecanoylsphing-4-enine [RHEA:70311]
  beta-D-glucosyl-N-dodecanoylsphing-4-enine + cholesterol = N-dodecanoylsphing-4-enine + cholesteryl 3-beta-D-glucoside [RHEA:70307]
  beta-D-xylosyl-(1<->1')-N-(9Z-octadecenoyl)-sphing-4-enine + cholesterol = cholesteryl 3-beta-D-xyloside + N-(9Z-octadecenoyl)-sphing-4-enine [RHEA:70251]
Member: glucosylceramidase (EC 3.2.1.45); galactosylceramidase (EC 3.2.1.46). Genes: Gba_1 (UROPYL_R03418, A0A7K5SHW7)
  a beta-D-glucosyl-(1<->1')-N-acylsphing-4-enine + H2O = an N-acylsphing-4-enine + D-glucose [RHEA:13269]
  cholesteryl 3-beta-D-glucoside + H2O = cholesterol + D-glucose [RHEA:11956]
  a beta-D-glucosyl-(1<->1')-N-acylsphing-4-enine + cholesterol = cholesteryl 3-beta-D-glucoside + an N-acylsphing-4-enine [RHEA:58264]
  a beta-D-galactosyl-(1<->1')-N-acylsphing-4-enine + H2O = D-galactose + an N-acylsphing-4-enine [RHEA:14297]
  1-(beta-D-galactosyl)-N-dodecanoylsphing-4-enine + cholesterol = cholesteryl 3-beta-D-galactoside + N-dodecanoylsphing-4-enine [RHEA:70255]
  beta-D-glucosyl-N-(9Z-octadecenoyl)-sphing-4E-enine + cholesterol = N-(9Z-octadecenoyl)-sphing-4-enine + cholesteryl 3-beta-D-glucoside [RHEA:58324]
  a beta-D-galactosyl-(1<->1')-N-acylsphing-4-enine + cholesterol = cholesteryl 3-beta-D-galactoside + an N-acylsphing-4-enine [RHEA:70235]
  beta-D-glucosyl-N-dodecanoylsphing-4-enine + cholesterol = N-dodecanoylsphing-4-enine + cholesteryl 3-beta-D-glucoside [RHEA:70307]
  beta-D-glucosyl-N-octanoylsphing-4E-enine + cholesterol = N-octanoylsphing-4-enine + cholesteryl 3-beta-D-glucoside [RHEA:70303]
  beta-D-glucosyl-(1<->1')-N-(15Z-tetracosenoyl)-sphing-4-enine + cholesterol = N-(15Z-tetracosenoyl)-sphing-4-enine + cholesteryl 3-beta-D-glucoside [RHEA:70315]
  a beta-D-xylosyl-(1<->1')-N-acylsphing-4-enine + cholesterol = cholesteryl 3-beta-D-xyloside + an N-acylsphing-4-enine [RHEA:70239]
  beta-D-glucosyl-(1<->1)-N-octadecanoylsphing-4-enine + cholesterol = cholesteryl 3-beta-D-glucoside + N-octadecanoylsphing-4-enine [RHEA:70311]
  beta-D-xylosyl-(1<->1')-N-(9Z-octadecenoyl)-sphing-4-enine + cholesterol = cholesteryl 3-beta-D-xyloside + N-(9Z-octadecenoyl)-sphing-4-enine [RHEA:70251]
Member: glucosylceramidase (EC 3.2.1.45); galactosylceramidase (EC 3.2.1.46). Genes: Gba_4 (UROPYL_R03421, A0A7K5SKN2)
  a beta-D-glucosyl-(1<->1')-N-acylsphing-4-enine + H2O = an N-acylsphing-4-enine + D-glucose [RHEA:13269]
  a beta-D-glucosyl-(1<->1')-N-acylsphing-4-enine + cholesterol = cholesteryl 3-beta-D-glucoside + an N-acylsphing-4-enine [RHEA:58264]
  1-(beta-D-galactosyl)-N-dodecanoylsphing-4-enine + cholesterol = cholesteryl 3-beta-D-galactoside + N-dodecanoylsphing-4-enine [RHEA:70255]
  a beta-D-galactosyl-(1<->1')-N-acylsphing-4-enine + cholesterol = cholesteryl 3-beta-D-galactoside + an N-acylsphing-4-enine [RHEA:70235]
  cholesteryl 3-beta-D-glucoside + H2O = cholesterol + D-glucose [RHEA:11956]
  a beta-D-galactosyl-(1<->1')-N-acylsphing-4-enine + H2O = D-galactose + an N-acylsphing-4-enine [RHEA:14297]
  beta-D-glucosyl-N-(9Z-octadecenoyl)-sphing-4E-enine + cholesterol = N-(9Z-octadecenoyl)-sphing-4-enine + cholesteryl 3-beta-D-glucoside [RHEA:58324]
  beta-D-glucosyl-N-dodecanoylsphing-4-enine + cholesterol = N-dodecanoylsphing-4-enine + cholesteryl 3-beta-D-glucoside [RHEA:70307]
  beta-D-glucosyl-(1<->1)-N-octadecanoylsphing-4-enine + cholesterol = cholesteryl 3-beta-D-glucoside + N-octadecanoylsphing-4-enine [RHEA:70311]
  beta-D-glucosyl-N-octanoylsphing-4E-enine + cholesterol = N-octanoylsphing-4-enine + cholesteryl 3-beta-D-glucoside [RHEA:70303]
  beta-D-glucosyl-(1<->1')-N-(15Z-tetracosenoyl)-sphing-4-enine + cholesterol = N-(15Z-tetracosenoyl)-sphing-4-enine + cholesteryl 3-beta-D-glucoside [RHEA:70315]
  a beta-D-xylosyl-(1<->1')-N-acylsphing-4-enine + cholesterol = cholesteryl 3-beta-D-xyloside + an N-acylsphing-4-enine [RHEA:70239]
  beta-D-xylosyl-(1<->1')-N-(9Z-octadecenoyl)-sphing-4-enine + cholesterol = cholesteryl 3-beta-D-xyloside + N-(9Z-octadecenoyl)-sphing-4-enine [RHEA:70251]
Member: adrenodoxin-NADP(+) reductase (EC 1.18.1.6). Genes: Fdxr (UROPYL_R08911, A0A7K5TLD3)
  2 reduced [adrenodoxin] + NADP(+) + H(+) = 2 oxidized [adrenodoxin] + NADPH [RHEA:42312]
Member: glucosylceramidase (EC 3.2.1.45); galactosylceramidase (EC 3.2.1.46). Genes: Gba_3 (UROPYL_R03420, A0A7K5SHZ1)
  a beta-D-glucosyl-(1<->1')-N-acylsphing-4-enine + cholesterol = cholesteryl 3-beta-D-glucoside + an N-acylsphing-4-enine [RHEA:58264]
  a beta-D-glucosyl-(1<->1')-N-acylsphing-4-enine + H2O = an N-acylsphing-4-enine + D-glucose [RHEA:13269]
  a beta-D-galactosyl-(1<->1')-N-acylsphing-4-enine + H2O = D-galactose + an N-acylsphing-4-enine [RHEA:14297]
  cholesteryl 3-beta-D-glucoside + H2O = cholesterol + D-glucose [RHEA:11956]
  a beta-D-galactosyl-(1<->1')-N-acylsphing-4-enine + cholesterol = cholesteryl 3-beta-D-galactoside + an N-acylsphing-4-enine [RHEA:70235]
  beta-D-glucosyl-N-(9Z-octadecenoyl)-sphing-4E-enine + cholesterol = N-(9Z-octadecenoyl)-sphing-4-enine + cholesteryl 3-beta-D-glucoside [RHEA:58324]
  1-(beta-D-galactosyl)-N-dodecanoylsphing-4-enine + cholesterol = cholesteryl 3-beta-D-galactoside + N-dodecanoylsphing-4-enine [RHEA:70255]
  beta-D-glucosyl-N-dodecanoylsphing-4-enine + cholesterol = N-dodecanoylsphing-4-enine + cholesteryl 3-beta-D-glucoside [RHEA:70307]
  beta-D-glucosyl-(1<->1)-N-octadecanoylsphing-4-enine + cholesterol = cholesteryl 3-beta-D-glucoside + N-octadecanoylsphing-4-enine [RHEA:70311]
  beta-D-glucosyl-N-octanoylsphing-4E-enine + cholesterol = N-octanoylsphing-4-enine + cholesteryl 3-beta-D-glucoside [RHEA:70303]
  beta-D-glucosyl-(1<->1')-N-(15Z-tetracosenoyl)-sphing-4-enine + cholesterol = N-(15Z-tetracosenoyl)-sphing-4-enine + cholesteryl 3-beta-D-glucoside [RHEA:70315]
  beta-D-xylosyl-(1<->1')-N-(9Z-octadecenoyl)-sphing-4-enine + cholesterol = cholesteryl 3-beta-D-xyloside + N-(9Z-octadecenoyl)-sphing-4-enine [RHEA:70251]
  a beta-D-xylosyl-(1<->1')-N-acylsphing-4-enine + cholesterol = cholesteryl 3-beta-D-xyloside + an N-acylsphing-4-enine [RHEA:70239]
Other members. Genes: Star (UROPYL_R02280, A0A7K5SI92)
